EMBL GEMs Sphingopyxis flava R11H, a genome-scale metabolic model of Sphingopyxis flava R11H: subsystems with one or two reactions
The model file names no subsystems; reactions are grouped by the subsystem or pathway that their identifiers have in BiGG, VMH, KEGG or MetaCyc, so a group may be only a fragment of its pathway.

1. 3-oxoadipyl-CoA thiolase, EC 2.3.1.174
   Coenzyme A + 3-Oxoadipyl-CoA -> Acetyl-CoA + Succinyl-CoA  (cytosol)
   Genes: WP_021224276.1 or WP_079640000.1
Subsystem: Benzoate degradation

1. Phosphoacetylglucosamine mutase, EC 5.4.2.3
   N-Acetyl-D-glucosamine 6-phosphate <-> N-Acetyl-D-glucosamine 1-phosphate  (cytosol)
Subsystem: Aminosugars metabolism

1. Adenylate kinase (Inorganic triphosphate), EC 2.7.4.3
   AMP + Inorganic triphosphate <-> ADP + Diphosphate  (cytosol)
   Genes: WP_079640023.1
2. CTP synthase  NH3, EC 6.3.4.2
   ATP + Ammonium + UTP -> ADP + CTP + 2 H+ + Phosphate  (cytosol)
   Genes: WP_079637920.1
Subsystem: Nucleotide Metabolism

1. Adenylate kinase (d form)
   DAMP + DATP <-> 2 DADP  (cytosol)
   Genes: WP_079640023.1
2. Sulfate adenylyltransferase, EC 2.7.7.4
   ATP + H+ + Sulfate -> Adenosine 5'-phosphosulfate + Diphosphate  (cytosol)
   Genes: WP_079637332.1 and WP_079640143.1
Subsystem: Nucleotides

1. 4 amino 5 hydroxymethyl 2 methylpyrimidine synthetase
   5-amino-1-(5-phospho-D-ribosyl)imidazole + H2O -> 4-Amino-5-hydroxymethyl-2-methylpyrimidine + Glycolaldehyde + 0.5 O2 + Phosphate  (cytosol)
   Genes: WP_079639702.1
Subsystem: Coenzymes and prosthetic groups

1. Phosphoribosylaminoimidazole carboxylase, EC 4.1.1.21
   5-amino-1-(5-phospho-D-ribosyl)imidazole + CO2 <-> 5-amino-1-(5-phospho-D-ribosyl)imidazole-4-carboxylate + H+  (cytosol)
   Genes: WP_079639690.1 and WP_079639691.1
Subsystem: IMP Biosynthesis

1. Alcohol dehydrogenase  glycerol  NADP, EC 1.1.1.72
   D-Glyceraldehyde + H+ + Nicotinamide adenine dinucleotide phosphate - reduced -> Glycerol + Nicotinamide adenine dinucleotide phosphate  (cytosol)
   Genes: WP_079637665.1 or WP_079638899.1
Subsystem: Glycerolipid metabolism

1. Peroxidase (multiple substrates), EC 1.11.1.7
   Hydrogen peroxide + Methanol -> Formaldehyde + 2 H2O  (cytosol)
   Genes: WP_079638161.1
2. Aldehyde dehydrogenase  formaldehyde  NAD, EC 1.2.1.46
   Formaldehyde + H2O + Nicotinamide adenine dinucleotide -> Formate + 2 H+ + Nicotinamide adenine dinucleotide - reduced  (cytosol)
   Genes: WP_079640228.1
Subsystem: Redox Metabolism

1. Adenosine 5'-phosphosulfate reductase;, EC 1.8.4.10
   Adenosine 5'-phosphosulfate + Reduced thioredoxin -> AMP + 2 H+ + Sulfite + Oxidized thioredoxin  (cytosol)
   Genes: WP_079639794.1
2. Sulfite reductase (NADPH2), EC 1.8.1.2
   5 H+ + 3 Nicotinamide adenine dinucleotide phosphate - reduced + Sulfite -> 3 H2O + Hydrogen sulfide + 3 Nicotinamide adenine dinucleotide phosphate  (cytosol)
   Genes: WP_079639328.1 and WP_079639796.1
Subsystem: Sulfur metabolism

1. Betaine-aldehyde dehydrogenase, EC 1.2.1.8
   Betaine aldehyde + H2O + Nicotinamide adenine dinucleotide -> Glycine betaine + 2 H+ + Nicotinamide adenine dinucleotide - reduced  (cytosol)
2. Dihydrolipoamide dehydrogenase
   Nicotinamide adenine dinucleotide + Dihydrolipoyl carrier protein LarG -> H+ + Nicotinamide adenine dinucleotide - reduced + Lipoyl carrier protein LarG  (cytosol)
Subsystem: Glycine, serine and threonine metabolism

1. Catechol 2 3 dioxygenase, EC 1.13.11.2
   O2 + Catechol -> 2-Hydroxymuconate semialdehyde  (cytosol)
   Genes: WP_079637523.1
2. 2 hydroxymuconic semi aldehyde, EC 3.7.1.9
   H2O + 2-Hydroxymuconate semialdehyde -> Formate + 2 H+ + 2-Oxopent-4-enoate  (cytosol)
Subsystem: Aromatic Compounds Degradation, Toluene Pathway

1. Choline dehydrogenase, EC 1.1.1.1
   Choline + Nicotinamide adenine dinucleotide -> Betaine aldehyde + H+ + Nicotinamide adenine dinucleotide - reduced  (cytosol)
   Genes: WP_020818760.1 or WP_079639410.1 or WP_079639682.1
Subsystem: Other Amino Acid Metabolism

1. CHOLINE-SULFATASE-RXN, EC 3.1.6.6
   H2O + Choline sulfate -> Choline + H+ + Sulfate  (cytosol)
   Genes: WP_079638175.1
Subsystem: Alternate Carbon and Nitrogen source, Amines and Polyamines Metabolism

1. Deoxyadenosine kinase, EC 2.7.1.76
   ATP + Deoxyadenosine -> ADP + DAMP + H+  (cytosol)
2. Deoxyguanosine kinase, EC 2.7.1.113, 2.7.1.145, 2.7.1.74
   ATP + Deoxyguanosine -> ADP + DGMP + H+  (cytosol)
Subsystem: Purine metabolism

1. DCTP deaminase, EC 3.5.4.13
   CTP + H+ + H2O -> Ammonium + UTP  (cytosol)
   Genes: WP_079639789.1
Subsystem: Pyrimidine metabolism

1. Dihydroneopterin aldolase
   Dihydroneopterin -> Glycolaldehyde + 2 Amino 4 hydroxy 6 hydroxymethyl 7 8 dihydropteridine  (cytosol)
2. Dihydropteroate synthase
   4-Aminobenzoate + 2 Amino 4 hydroxy 6 hydroxymethyl 7 8 dihydropteridine -> Dihydropteroate + H2O  (cytosol)
   Genes: WP_079638937.1
Subsystem: Folate biosynthesis

1. DHORD3, EC 1.3.3.1
   (S)-Dihydroorotate + Menaquinone 6 <-> Orotate + Menaquinol 6  (cytosol)
   Genes: WP_079637044.1
Subsystem: UTP/CTP de novo Synthesis

1. GTP cyclohydrolase II
   GTP + 3 H2O -> Formate + 2 H+ + Diphosphate + 2 5 Diamino 6 hydroxy 4 5 phosphoribosylamino pyrimidine  (cytosol)
   Genes: WP_079638194.1 or WP_079638835.1
2. Diaminohydroxyphosphoribosylaminopyrimidine deaminase
   H+ + H2O + 2 5 Diamino 6 hydroxy 4 5 phosphoribosylamino pyrimidine -> 5-Amino-6-(5'-phosphoribosylamino)uracil + Ammonium  (cytosol)
Subsystem: Riboflavin metabolism

1. 6,7-dihydropteridine reductase, EC 1.5.1.34
   H+ + Nicotinamide adenine dinucleotide - reduced + 6,7-Dihydrobiopterin -> Nicotinamide adenine dinucleotide + Tetrahydrobiopterin  (cytosol)
Subsystem: Tetrahydrobiopterin

1. Fatty acid biosynthesis (n-C20:0)
   3 H+ + Malonyl-[acyl-carrier protein] + 2 Nicotinamide adenine dinucleotide phosphate - reduced + Octadecanoyl-ACP (n-C18:0ACP) -> Acyl carrier protein + CO2 + H2O + 2 Nicotinamide adenine dinucleotide phosphate + Eicosanoyl-ACP (n-C20:0)  (cytosol)
Subsystem: Fatty acid synthesis

1. Formate dehydrogenase, EC 1.2.1.2
   Formate + Nicotinamide adenine dinucleotide -> CO2 + Nicotinamide adenine dinucleotide - reduced  (cytosol)
   Genes: WP_079636673.1 and WP_079636921.1
Subsystem: Methane metabolism

1. FRDO, EC 1.18.1.2
   Nicotinamide adenine dinucleotide phosphate + Reduced ferredoxin <-> H+ + Nicotinamide adenine dinucleotide phosphate - reduced + Oxidized ferredoxin  (cytosol)
   Genes: WP_079637312.1 and WP_079637313.1
2. NADPHQR
   H+ + Nicotinamide adenine dinucleotide phosphate - reduced + Menaquinone 6 -> Nicotinamide adenine dinucleotide phosphate + Menaquinol 6  (cytosol)
   Genes: WP_079640062.1
Subsystem: Respiratory chain

1. Beta-glucuronidase (tryptophanyl)
   H2O + Tryptophanyl-beta-D-glucuronide -> D-Glucuronate + H+ + L-Tryptophan  (cytosol)
2. Glucuronosyltransferase (tryptophanyl)
   L-Tryptophan + UDP-D-glucuronate <-> UDP + Tryptophanyl-beta-D-glucuronide  (cytosol)
Subsystem: Galactose metabolism

1. D-glucarate transport via proton symport, reversible
   D-Glucarate [extracellular space] + H+ [extracellular space] <-> D-Glucarate [cytosol] + H+ [cytosol]
2. 4-aminobutyrate/glutamate antiport
   4-Aminobutanoate [cytosol] + L-Glutamate [extracellular space] <-> L-Glutamate [cytosol] + 4-Aminobutanoate [extracellular space]
Subsystem: Putative Transporters

1. Glycerate kinase, EC 2.7.1.31
   ATP + (R)-Glycerate -> 3-Phospho-D-glycerate + ADP + H+  (cytosol)
Subsystem: Glyoxylate Metabolism

1. Glycolate oxidase, EC 1.1.3.15
   Glycolate + O2 -> Glyoxylate + Hydrogen peroxide  (cytosol)
   Genes: WP_079640137.1 and WP_079640138.1 and WP_079640139.1
Subsystem: Glyoxylate and dicarboxylate metabolism

1. Glyoxalase I; Ni-dependent, EC 4.4.1.5
   (R)-S-Lactoylglutathione <-> Reduced glutathione + Methylglyoxal  (cytosol)
   Genes: WP_079637055.1
Subsystem: Calvin cycle/Pentose phosphate pathway

1. Glutathione peridoxase, EC 1.11.1.9
   2 Reduced glutathione + Hydrogen peroxide -> Oxidized glutathione + 2 H2O  (cytosol)
   Genes: WP_079638407.1
Subsystem: Glutathione metabolism

1. Potassium transport out via proton antiport
   Potassium [cytosol] + H+ [extracellular space] -> H+ [cytosol] + Potassium [extracellular space]
   Genes: WP_079637736.1 or WP_079637738.1 or WP_079637740.1
Subsystem: Channel-type facilitator

1. Lactate dehydrogenase
   Menaquinol 8 + 2 Pyruvate + Dihydrolipoyl carrier protein LarG <-> 2 D-Lactate + Menaquinone 8 + Lipoyl carrier protein LarG  (cytosol)
Subsystem: Anaplerotic Pathway

1. Alpha glucosidase, EC 3.2.1.20
   H2O + Maltose -> 2 D-Glucose  (cytosol)
   Genes: WP_079637574.1
Subsystem: Starch and sucrose metabolism

1. Mannose 1 phosphate guanylyltransferase, EC 2.7.7.13
   GTP + H+ + D-Mannose 1-phosphate -> GDP-D-mannose + Diphosphate  (cytosol)
   Genes: WP_079638294.1
2. D sorbitol dehydrogenase  D fructose producing, EC 1.1.1.15
   Nicotinamide adenine dinucleotide + D-Sorbitol -> D-Fructose + H+ + Nicotinamide adenine dinucleotide - reduced  (cytosol)
Subsystem: Fructose and mannose metabolism

1. Myo Inositol 1 phosphate synthase, EC 5.5.1.4
   D-Glucose 6-phosphate -> 1D-myo-Inositol 1-phosphate  (cytosol)
Subsystem: Inositol phosphate metabolism

1. Methylmalonate-semialdehyde dehydrogenase (propanol), EC 1.2.1.87
   Coenzyme A + Nicotinamide adenine dinucleotide + Propanal <-> H+ + Nicotinamide adenine dinucleotide - reduced + Propanoyl-CoA  (cytosol)
   Genes: WP_079638949.1
Subsystem: 1 2 Propanediol Catabolism

1. Methylmalonate-semialdehyde dehydrogenase (malonic semialdehyde), EC 1.2.1.27
   Coenzyme A + Malonate semialdehyde + Nicotinamide adenine dinucleotide -> Acetyl-CoA + CO2 + Nicotinamide adenine dinucleotide - reduced  (cytosol)
   Genes: WP_079638949.1
Subsystem: Inositol Metabolism

1. NADH dehydrogenase  Menaquinone 7  no proton
   H+ + Nicotinamide adenine dinucleotide - reduced + Menaquinone 7 -> Nicotinamide adenine dinucleotide + Menaquinol 7  (cytosol)
   Genes: WP_079639631.1
2. Nitrate reductase
   2 H+ [cytosol] + Nitrate [cytosol] + Menaquinol 7 [cytosol] -> H2O [cytosol] + Nitrite [cytosol] + 2 H+ [extracellular space] + Menaquinone 7 [cytosol]
Subsystem: Membrane bioenergetics

1. Nicotinate-mononucleotide adenylyltransferase, EC 6.3.5.1
   ATP + Deamino-NAD+ + L-Glutamine + H2O -> AMP + L-Glutamate + H+ + Nicotinamide adenine dinucleotide + Diphosphate  (cytosol)
   Genes: WP_079638874.1
Subsystem: NAD Metabolism

1. Ammomnium proton dissociation
   H+ + Ammonia <-> Ammonium  (cytosol)
   Genes: none (spontaneous)
Subsystem: Other

1. Nucleoside-triphosphatase (ATP), EC 3.6.4.9
   ATP + H2O -> ADP + H+ + Phosphate  (cytosol)
   Genes: WP_079636843.1 or WP_079639078.1
2. ATP maintenance requirement, EC 3.6.1.15, 3.6.1.3, 3.6.1.5
   ATP + H2O -> ADP + H+ + Phosphate  (cytosol)
   Genes: none (spontaneous)
Subsystem: Biomass and maintenance functions

1. Pyruvate dehydrogenase (lipoamide), EC 1.2.4.1
   H+ + Pyruvate + Lipoamide -> CO2 + S-Acetyldihydrolipoamide  (cytosol)
2. Pyruvate dehydrogenase (dihydrolipoamide) reversible, EC 2.3.1.12
   Coenzyme A + S-Acetyldihydrolipoamide <-> Acetyl-CoA + Dihydrolipoamide  (cytosol)
   Genes: WP_079640206.1
Subsystem: Gluconeogenesis

1. L-Phenylalanine,tetrahydrobiopterin:oxygen oxidoreductase (4-hydroxylating) Phenylalanine, tyrosine and tryptophan biosynthesis EC:1.14.16.1
   O2 + L-Phenylalanine + Tetrahydrobiopterin -> H2O + L-Tyrosine + 6,7-Dihydrobiopterin  (cytosol)
   Genes: WP_079638572.1
Subsystem: Homogentisate Pathway

1. Propionyl-CoA carboxylase, EC 6.4.1.3
   ATP + Bicarbonate + Propanoyl-CoA -> ADP + H+ + (S)-Methylmalonyl-CoA + Phosphate  (cytosol)
   Genes: WP_079637099.1
Subsystem: Propanoate metabolism

1. Polyphosphate kinase
   ATP + Diphosphate -> ADP + Inorganic triphosphate  (cytosol)
   Genes: WP_079638350.1 or WP_079638355.1
2. Polyphosphate kinase
   ATP + Phosphate -> ADP + Diphosphate  (cytosol)
   Genes: WP_079638350.1
Subsystem: Respiration

1. Ribitol transport in via proton symporter
   H+ [extracellular space] + Ribitol [extracellular space] -> H+ [cytosol] + Ribitol [cytosol]
2. Ribitol dehydrogenase, EC 1.1.1.56
   Nicotinamide adenine dinucleotide + Ribitol <-> H+ + Nicotinamide adenine dinucleotide - reduced + D-Ribulose  (cytosol)
   Genes: WP_079636737.1
Subsystem: Pentose and glucuronate interconversions

1. D sorbitol transport in via proton symport
   H+ [extracellular space] + D-Sorbitol [extracellular space] -> H+ [cytosol] + D-Sorbitol [cytosol]
   Genes: WP_079637813.1
Subsystem: Secondary transporters

1. SHCHCS
   Isochorismate + Succinic semialdehyde -> 2-Succinyl-6-hydroxy-2,4-cyclohexadiene-1-carboxylate + Pyruvate  (cytosol)
Subsystem: Cofactor Metabolism

1. Succinyl-coA reductase (NADPH), EC 1.2.1.76
   H+ + Nicotinamide adenine dinucleotide phosphate - reduced + Succinyl-CoA <-> Coenzyme A + Nicotinamide adenine dinucleotide phosphate + Succinic semialdehyde  (cytosol)
   Genes: WP_079638549.1
Subsystem: Oxidoreduction of electron transfer metabolites

1. Succinate dehydrogenase cytochrome b
   Flavin adenine dinucleotide reduced + Ubiquinone -> Flavin adenine dinucleotide oxidized + Ubiquinol  (cytosol)
   Genes: WP_079639933.1
Subsystem: Energy Metabolism

1. Sucrose transport in via ABC transport
   ATP [cytosol] + H2O [cytosol] + Sucrose [extracellular space] -> ADP [cytosol] + H+ [cytosol] + Phosphate [cytosol] + Sucrose [cytosol]
Subsystem: SUC transport

1. Hydrogen peroxide reductase (thioredoxin), EC 1.11.1.16
   Hydrogen peroxide + Reduced thioredoxin -> 2 H2O + Oxidized thioredoxin  (cytosol)
   Genes: WP_079638297.1 and WP_079639055.1
Subsystem: Cofactor and Prosthetic Group Metabolism

1. Thiaminase, EC 3.5.99.2
   H2O + Thiamin -> 4-Amino-5-hydroxymethyl-2-methylpyrimidine + 4-Methyl-5-(2-hydroxyethyl)-thiazole + H+  (cytosol)
Subsystem: Thiamine metabolism